RNA polymerase in Candidatus Cytomitobacter primus

Genome GCF_951805245.1 (Alphaproteobacteria); 4 of 16 orthologous groups present.

- RpoA, DNA-directed RNA polymerase, alpha subunit/40 kD subunit (COG0202): QQM06_RS01055 (WP_148971839.1, 308 aa)
- RpoB, DNA-directed RNA polymerase, beta subunit/140 kD subunit (COG0085): QQM06_RS00195 (WP_148971487.1, 2712 aa)
- RpoC, DNA-directed RNA polymerase, beta' subunit/160 kD subunit (COG0086): QQM06_RS00195 (WP_148971487.1, 2712 aa)
- RpoD, DNA-directed RNA polymerase, sigma subunit (sigma70/sigma32) (COG0568): QQM06_RS01520 (WP_148971758.1, 532 aa)
Not found in this genome: RpoE (COG1595), RpoE (COG3343), RpoEps (COG5503), RpoF (COG1460), RpoN (COG1508), RpoZ (COG1758), FliA (COG1191), RPB5 (COG2012), RPB7 (COG1095), RPB9 (COG1594), RPB11 (COG1761), RPC10 (COG1996)
